Galactose metabolism in Heliophilum fasciatum

Class: Carbohydrate metabolism. Proteins placed by automatic annotation (unreviewed entries).

Member: UDP-glucose 4-epimerase (EC 5.1.3.2). Genes: EDD73_11117 (A0A4R2RYI7)
  UDP-alpha-D-glucose = UDP-alpha-D-galactose [RHEA:22168]
